Organism: Coxiella burnetii Dugway 5J108-111, genome GCF_000017105.1 (Gammaproteobacteria); 4 of 10 orthologous groups of one pathway present.

- AcoB, Pyruvate/2-oxoglutarate/acetoin dehydrogenase complex, dehydrogenase (E1) component, beta subunit (COG0022; EC 1.2.4.1): CBUD_RS03275 (WP_005771912.1, 326 aa), CBUD_RS03550 (WP_011996695.1, 353 aa)
- AceF, Pyruvate/2-oxoglutarate dehydrogenase complex, dihydrolipoamide acyltransferase (E2) component (COG0508; EC 2.3.1.12): CBUD_RS03000 (WP_011996644.1, 405 aa), CBUD_RS03270 (WP_011996671.1, 378 aa), CBUD_RS08085 (WP_011997178.1, 436 aa)
- AcoA, TPP-dependent pyruvate or acetoin dehydrogenase subunit alpha (COG1071; EC 1.2.4.1): CBUD_RS03280 (WP_011996672.1, 368 aa), CBUD_RS03555 (WP_011996696.1, 349 aa)
- AceE, Pyruvate dehydrogenase complex, dehydrogenase (E1) component (COG2609; EC 1.2.4.1): CBUD_RS08090 (WP_011997179.1, 884 aa)
Not found in this genome: PorA (COG0674), PorB (COG1013), PorG (COG1014), PorD (COG1144), PflD (COG1882), PDC1 (COG3961)

Pathway or system: Pyruvate oxidation.
